1,2-propanediol degradation in Romboutsia weinsteinii

Class: Polyol metabolism. Proteins placed by automatic annotation (unreviewed entries).

Member: phosphate propanoyltransferase (EC 2.3.1.222). Genes: CHL78_005125 (A0A371J711)
  propanoyl-CoA + phosphate = propanoyl phosphate + CoA [RHEA:28046]
